Organism: Vaccinium macrocarpon
Source: MapMan bin assignment (PLAZA 5.0)

Component RNPS1 (1):
vmacro11663

Component SRm160 (1):
vmacro03027

Component PYM (1):
vmacro01776

Component ACINUS (2):
vmacro12932, vmacro18619

Component PININ (1):
vmacro01791

MapMan bin: Protein biosynthesis > mRNA quality control > Exon Junction complex (EJC) > peripheral components
Identifier: 17.3.1.2
Parent bin: Protein biosynthesis > mRNA quality control > Exon Junction complex (EJC)
Child terms with annotated genes: Protein biosynthesis > mRNA quality control > Exon Junction complex (EJC) > peripheral components > component RNPS1 (1); Protein biosynthesis > mRNA quality control > Exon Junction complex (EJC) > peripheral components > component SRm160 (1); Protein biosynthesis > mRNA quality control > Exon Junction complex (EJC) > peripheral components > component PYM (1); Protein biosynthesis > mRNA quality control > Exon Junction complex (EJC) > peripheral components > component ACINUS (2); Protein biosynthesis > mRNA quality control > Exon Junction complex (EJC) > peripheral components > component PININ (1)
